Pathway: Caprolactam degradation - Dyella terrae
KEGG pathway dta00930
Organism: Dyella terrae (Prokaryotes > Bacteria > other Gammaproteobacteria > Dyella)
Projected from a reference pathway through KEGG orthologs, so not all of it need apply to this organism.
Class: Metabolism > Xenobiotics biodegradation and metabolism

Reactions:
  5-Carboxy-2-pentenoyl-CoA => (3S)-3-Hydroxyadipyl-CoA. 5-Carboxy-2-pentenoyl-CoA + H2O <=> (3S)-3-Hydroxyadipyl-CoA (R06942, EC 4.2.1.17). Catalysed by 3-hydroxyacyl-CoA dehydrogenase / enoyl-CoA hydratase / 3-hydroxybutyryl-CoA epimerase: DYST_00877.
  (3S)-3-Hydroxyadipyl-CoA => 3-Oxoadipyl-CoA. (3S)-3-Hydroxyadipyl-CoA + NAD+ <=> 3-Oxoadipyl-CoA + NADH + H+ (R06941, EC 1.1.1.35). Catalysed by 3-hydroxyacyl-CoA dehydrogenase / enoyl-CoA hydratase / 3-hydroxybutyryl-CoA epimerase: DYST_00877.
